L-homoserine biosynthesis

Organism: Ostreococcus lucimarinus
Source: OlucimarinusCyc enzyme list, placed on PMN pathways by enzyme name (computationally predicted pathway/genome database)

Identifier: HOMOSERSYN-PWY
Pathway class: Other Amino Acid Biosynthesis
Part of: superpathway of L-threonine biosynthesis; superpathway of L-isoleucine biosynthesis I; superpathway of L-lysine, L-threonine and L-methionine biosynthesis II
Linked pathways: L-homoserine -> L-methionine biosynthesis I -> L-threonine biosynthesis; L-homoserine -> L-threonine biosynthesis -> L-methionine biosynthesis I; L-aspartate -> L-aspartate biosynthesis
Evidence in the reference record: experimental

Summary (from the reference record of this pathway):
General Background: The amino-acid L-aspartate is central to the synthesis of several other amino-acids (see superpathway of lysine, threonine and methionine biosynthesis II), amongst those are L-threonine and L-methionine. Both of these compounds are synthesized from L-homoserine via O-phospho-L-homoserine. The pathway presented here shows the conversion of L-aspartate into O-phospho-L-homoserine. Although this pathway is composed of three catalytic steps, in bacteria and plant, the first (EC 2.7.2.4) and third (EC 1.1.1.3) of these steps are catalyzed by a multifunctional enzyme [PMID 16216875].

Reaction steps:
1. L-aspartate + ATP => L-aspartyl-4-phosphate + ADP (EC 2.7.2.4; ASPARTATEKIN-RXN)
   enzyme: aspartate kinase, encoded by C_CHR_10186, FGENESH1_PG.C_CHR_9000255, FGENESH1_PG.C_CHR_5000362
2. L-aspartyl-4-phosphate + NADPH + H+ <=> L-aspartate 4-semialdehyde + phosphate + NADP+ (EC 1.2.1.11; ASPARTATE-SEMIALDEHYDE-DEHYDROGENASE-RXN)
   enzyme: aspartate-semialdehyde dehydrogenase, encoded by E_GWEUK.1.826.1, EUGENE.0100010250
3. L-aspartate 4-semialdehyde + NAD(P)H + H+ => L-homoserine + NAD(P)+ (EC 1.1.1.3; HOMOSERDEHYDROG-RXN)
   enzyme: homoserine dehydrogenase, encoded by FGENESH1_PG.C_CHR_9000255, FGENESH1_PG.C_CHR_5000362

Genes (5): C_CHR_10186, FGENESH1_PG.C_CHR_9000255, FGENESH1_PG.C_CHR_5000362, E_GWEUK.1.826.1, EUGENE.0100010250
